Thiamine biosynthesis in Immundisolibacter cernigliae TR3.2

Genome GCF_001697225.1 (Gammaproteobacteria); 6 of 11 orthologous groups present.

- ThiC, 4-amino-2-methyl-5-hydroxymethylpyrimidine (HMP) synthase ThiC (COG0422; EC 4.1.99.17): PG2T_RS12745 (WP_068806210.1, 626 aa)
- ThiD, Hydroxymethylpyrimidine/phosphomethylpyrimidine kinase (COG0351; EC 2.7.1.49;EC 2.7.4.7): PG2T_RS08425 (WP_068804187.1, 269 aa)
- ThiS, Sulfur carrier protein ThiS (COG2104): PG2T_RS05185 (WP_236953300.1, 62 aa)
- ThiE, Thiamine monophosphate synthase (COG0352; EC 2.5.1.3): PG2T_RS10345 (WP_068804939.1, 319 aa), PG2T_RS11180 (WP_068805383.1, 215 aa)
- ThiG, Thiazole synthase ThiGH, ThiG subunit (COG2022; EC 2.8.1.10): PG2T_RS05180 (WP_068803187.1, 264 aa)
- ThiL, Thiamine monophosphate kinase (COG0611; EC 2.7.4.16): PG2T_RS09910 (WP_068804714.1, 317 aa)
Not found in this genome: ThiI (COG0301), ThiH (COG1060), ThiM (COG2145), ThiN (COG1564), ThiR (COG1992)
